Endocytosis - Cimex lectularius (bed bug)
KEGG pathway clec04144
Organism: Cimex lectularius (bed bug) (Eukaryotes > Animals > Insects > other Insecta)
Projected from a reference pathway through KEGG orthologs, so not all of it need apply to this organism.
Class: Cellular Processes > Transport and catabolism

Endocytosis is a mechanism for cells to remove ligands, nutrients, and plasma membrane (PM) proteins, and lipids from the cell surface, bringing them into the cell interior. Transmembrane proteins entering through clathrin-dependent endocytosis (CDE) have sequences in their cytoplasmic domains that bind to the APs (adaptor-related protein complexes) and enable their rapid removal from the PM. In addition to APs and clathrin, there are numerous accessory proteins including dynamin. Depending on the various proteins that enter the endosome membrane, these cargoes are sorted to distinct destinations. Some cargoes, such as nutrient receptors, are recycled back to the PM. Ubiquitylated membrane proteins, such as activated growth-factor receptors, are sorted into intraluminal vesicles and eventually end up in the lysosome lumen via multivesicular endosomes (MVEs). There are distinct mechanisms of clathrin-independent endocytosis (CIE) depending upon the cargo and the cell type.

Interactions and regulation (reference wiring, genes placed by orthology)
* Key: -> activation, -| inhibition, => induced expression, =| repressed expression, --- binding, -+- dissociation, ..> indirect effect, -/- lost interaction, ... state change.
* babo phosphorylates Smox
* the complex of EndoA/EndoB + Cbl --- Egfr/106661466 [FGFR2]
* the complex of lqf + Eps-15 --- Egfr/106661466 [FGFR2]
* Cbl group (Cbl, Nedd4, Traf6, elgi, Smurf, Su(dx)) ubiquitinates Egfr/106661466 [FGFR2]
* Vps45 --- Rbsn-5
* Rbsn-5 --- Past1
* Past1 --- Rip11
* Rip11 --- Rab11
* Vps60 --- Vps4/106664470 [VPS4]
* Vps4/106664470 [VPS4] --- Vta1
* 106666270 [CHMP7] --- shrb
* shrb --- ALiX
* Chmp1/106662950 [CHMP1]/106662951 [CHMP1] --- the complex of Vps4/106664470 [VPS4] + Vta1; Vps2/CHMP2B
* Hrs --- 106666799 [STAM]
* Mvb12 --- ALiX

Genes
* Arf51F (106667209): ADP-ribosylation factor 6 [K07941]
* PIP5K59B (106674100): phosphatidylinositol 4-phosphate 5-kinase type-1 alpha isoform X1 [K00889; EC 2.7.1.68]
* Pld (106669710): phospholipase D1 isoform X1 [K01115; EC 3.1.4.4]
* shi (106667509): dynamin isoform X1 [K01528; EC 3.6.5.5]
* Chc (106671084): clathrin heavy chain [K04646]
* AP-2alpha (106669204): AP-2 complex subunit alpha [K11824]
* AP-2mu (106668430): AP-2 complex subunit mu [K11826]
* AP-2sigma (106667056): AP-2 complex subunit sigma [K11827]
* babo (106673837): TGF-beta receptor type-1 isoform X1 [K04674; EC 2.7.11.30]
* Sara (106674159): zinc finger FYVE domain-containing protein 9 isoform X1 [K04679]
* Smox (106664471): mothers against decapentaplegic homolog 3 [K23605]
* Egfr (106668239): epidermal growth factor receptor isoform X1 [K04361; EC 2.7.10.1]
* 106661466: uncharacterized protein LOC106661466 [K05093; EC 2.7.10.1]
* Cbl (106665709): E3 ubiquitin-protein ligase CBL-B isoform X4 [K04707; EC 2.3.2.27]
* EndoA (106674124): endophilin-A isoform X3 [K11247]
* EndoB (106672715): endophilin-B2 isoform X1 [K11248]
* Amph (106664534): myc box-dependent-interacting protein 1 [K12562]
* lqf (106670025): epsin-2 isoform X1 [K12471]
* Eps-15 (106663323): epidermal growth factor receptor substrate 15-like 1 [K12472]
* Nedd4 (106663324): E3 ubiquitin-protein ligase Nedd-4 isoform X1 [K10591; EC 2.3.2.26]
* Traf6 (106670044): TNF receptor-associated factor 6 isoform X1 [K03175; EC 2.3.2.27]
* elgi (106668266): E3 ubiquitin-protein ligase NRDP1 [K11981; EC 2.3.2.27]
* Smurf (106673793): E3 ubiquitin-protein ligase SMURF2 [K04678; EC 2.3.2.26]
* Su(dx) (106668797): E3 ubiquitin-protein ligase Su(dx) isoform X1 [K05633; EC 2.3.2.26]
* 106669129: low density lipoprotein receptor adapter protein 1-A-like [K12474]
* Dab (106663298): protein disabled isoform X1 [K12475]
* Gprk2 (106662266): G protein-coupled receptor kinase 2 [K08291; EC 2.7.11.16]
* krz (106671975): beta-arrestin-1 isoform X1 [K04439]
* 106663468: neural Wiskott-Aldrich syndrome protein-like [K23612]
* Arp2 (106665870): actin-related protein 2 isoform X1 [K17260]
* Arp3 (106665195): actin-related protein 3 [K18584]
* Arpc1 (106666047): actin-related protein 2/3 complex subunit 1A [K05757]
* Arpc2 (106667086): probable actin-related protein 2/3 complex subunit 2 [K05758]
* Arpc3A (106669072): actin-related protein 2/3 complex subunit 3 [K05756]
* Arpc4 (106673341): actin-related protein 2/3 complex subunit 4 [K05755]
* Arpc5 (106668801): actin-related protein 2/3 complex subunit 5-like protein [K05754]
* 106670574: heat shock protein 68-like [K03283]
* 106670578: major heat shock 70 kDa protein Ab-like [K03283]
* 106671900: heat shock 70 kDa protein cognate 4-like [K03283]
* 106666200: heat shock protein 68-like [K03283]
* 106660779: heat shock 70 kDa protein cognate 2-like [K03283]
* 106661049: major heat shock 70 kDa protein Ba-like [K03283]
* Hsc70-4 (106664202): heat shock 70 kDa protein cognate 4 isoform X1 [K03283]
* SWIP (106664131): WASH complex subunit 4 [K18465]
* Strump (106662878): WASH complex subunit 5 [K18464]
* wash (106661625): WASH complex subunit 1 [K18461]
* CCDC53 (112126098): WASH complex subunit 3 isoform X1 [K18463]
* cpa (106662007): F-actin-capping protein subunit alpha [K10364]
* cpb (106674175): F-actin-capping protein subunit beta [K10365]
* Vps29 (106666212): vacuolar protein sorting-associated protein 29 [K18467]
* Vps26 (106673905): vacuolar protein sorting-associated protein 26B-like isoform X1 [K18466]
* Vps35 (106665088): vacuolar protein sorting-associated protein 35 isoform X1 [K18468]
* Snx3 (106673011): sorting nexin-12 [K17918]
* 106663999: STAM-binding protein isoform X1 [K11866; EC 3.4.19.12]
* Rab7 (106673915): ras-related protein rab7 [K07897; EC 3.6.5.2]
* Hrs (106662773): hepatocyte growth factor-regulated tyrosine kinase substrate isoform X1 [K12182]
* 106666799: signal transducing adapter molecule 1-like isoform X1 [K04705]
* TSG101 (106665377): tumor susceptibility gene 101 protein [K12183]
* Mvb12 (106672134): multivesicular body subunit 12A [K12186]
* Vps28 (106669428): vacuolar protein sorting-associated protein 28 homolog [K12184]
* Vps37B (106668583): vacuolar protein sorting-associated protein 37B [K12185]
* Vsp37A (106662988): vacuolar protein sorting-associated protein 37C [K12185]
* lsn (106672717): vacuolar-sorting protein SNF8 [K12188]
* Vps36 (106668807): vacuolar protein-sorting-associated protein 36 [K12190]
* Vps25 (106665926): vacuolar protein-sorting-associated protein 25 [K12189]
* 106664967: charged multivesicular body protein 6-A-like [K12195]
* Vps20 (106664588): charged multivesicular body protein 6-A [K12195]
* shrb (106665398): charged multivesicular body protein 4b [K12194]
* Vps24 (106662497): charged multivesicular body protein 3 [K12193]
* Vps2 (106671963): charged multivesicular body protein 2a [K12191]
* CHMP2B (106668145): charged multivesicular body protein 2b [K12192]
* 106666270: charged multivesicular body protein 7 [K15053]
* 106664470: vacuolar protein sorting-associated protein 4-like isoform X1 [K12196]
* Vps4 (106661748): vacuolar protein sorting-associated protein 4A [K12196]
* Vta1 (106667586): vacuolar protein sorting-associated protein VTA1 homolog [K12199]
* Chmp1 (106666302): charged multivesicular body protein 1b [K12197]
* 106662950: charged multivesicular body protein 1b-2-like [K12197]
* 106662951: charged multivesicular body protein 1b-like [K12197]
* Vps60 (106663769): charged multivesicular body protein 5 [K12198]
* Ist1 (106667635): IST1 homolog [K19476]
* ALiX (106661278): programmed cell death 6-interacting protein [K12200]
* 106670717: maspardin-like [K19367]
* Snx1 (106667206): sorting nexin-2 isoform X1 [K17917]
* Snx6 (106672810): sorting nexin-6 [K17920]
* Src64B (106663205): tyrosine-protein kinase Src64B [K05704; EC 2.7.10.2]
* Rho1 (106662745): ras-like GTP-binding protein Rho1 [K04513]
* 106672590: folate receptor gamma-like [K13649]
* Rbpn-5 (106669377): rab GTPase-binding effector protein 1 isoform X1 [K12480]
* Rbsn-5 (106665017): rabenosyn-5 isoform X2 [K12481]
* Past1 (106667828): EH domain-containing protein 1 isoform X1 [K12483]
* Vps45 (106665562): vacuolar protein sorting-associated protein 45 [K12479]
* 106669760: sorting nexin-4-like [K17919]
* Rab10 (106666025): ras-related protein Rab-10 [K07903]
* Rab8 (106661922): ras-related protein Rab-8A isoform X1 [K07901]
* 106668933: ras-related protein Rab-35 [K07876]
* Rab11 (106664260): ras-related protein Rab-11A [K07904]
* Rip11 (106666934): rab11 family-interacting protein 1 [K12484]
* Khc (106668938): kinesin heavy chain [K10396; EC 5.6.1.3]
* 106663037: rab11 family-interacting protein 4B-like isoform X1 [K12485]
* baz (106667015): partitioning defective 3 homolog isoform X1 [K04237]
* par-6 (106672925): partitioning defective protein 6 [K06093]
* aPKC (106668003): atypical protein kinase C isoform X1 [K06069; EC 2.7.11.13]
* 106670837: cdc42 homolog [K04393]
* 106662150: stromal membrane-associated protein 1-like [K12486]
* Git (106669953): ARF GTPase-activating protein GIT2 [K12487]
* Asap (106665071): arfGAP with SH3 domain, ANK repeat and PH domain-containing protein isoform X2 [K12488]
* CenB1A (106662493): arf-GAP with coiled-coil, ANK repeat and PH domain-containing protein 2 [K12489]
* CenG1A (106664287): centaurin-gamma-1A isoform X1 [K12491]
* ArfGAP1 (106662309): ADP-ribosylation factor GTPase-activating protein 1 isoform X1 [K12492]
* ArfGAP3 (106664110): ADP-ribosylation factor GTPase-activating protein 2 [K12493]
* Efa6 (106674002): exchange factor for Arf-6 isoform X1 [K12494]
* siz (106670486): IQ motif and SEC7 domain-containing protein 1 [K12495]
* step (106661800): cytohesin-1 isoform X1 [K18441]
* Sec71 (106663006): brefeldin A-inhibited guanine nucleotide-exchange protein 1 isoform X1 [K18442]
* garz (106662157): Golgi-specific brefeldin A-resistance guanine nucleotide exchange factor 1 [K18443]
* Arf79F (106669316): ADP-ribosylation factor 1 [K07937]
* Arf102F (106665413): ADP-ribosylation factor 2 [K07939]
